FMN biosynthesis in Amaricoccus macauensis

Class: Cofactor biosynthesis. Proteins placed by automatic annotation (unreviewed entries).

Sub-pathway: FMN from riboflavin (ATP route)
Step 1 of 1: riboflavin kinase (EC 2.7.1.26); FAD synthase (EC 2.7.7.2). Genes: HNP73_001118 (A0A840SH46)
  riboflavin + ATP = FMN + ADP + H(+) [RHEA:14357]
  FMN + ATP + H(+) = FAD + diphosphate [RHEA:17237]
